A KEGG organism pathway
Organism: Thauera humireducens Piv1 (Prokaryotes > Bacteria > Betaproteobacteria > Thauera)
Projected from a reference pathway through KEGG orthologs, so not all of it need apply to this organism.

[Reaction sequence 1 (genes listed for only part of it)]
1) Glycine => L-Serine. 5,10-Methylenetetrahydrofolate + Glycine + H2O <=> Tetrahydrofolate + L-Serine (R00945, EC 2.1.2.1). Catalysed by glycine hydroxymethyltransferase: glyA (C4PIVTH_2425).
2) L-Serine => Hydroxypyruvate. Reaction R00588. No gene is listed for this step.
3) Hydroxypyruvate => D-Glycerate. D-Glycerate + NAD+ <=> Hydroxypyruvate + NADH + H+ (R01388, EC 1.1.1.29). Catalysed by glycerate dehydrogenase: hprA (C4PIVTH_1008).
4) D-Glycerate => 2-Phospho-D-glycerate. D-Glycerate + ATP <=> 2-Phospho-D-glycerate + ADP (R08572, EC 2.7.1.165). Catalysed by glycerate 2-kinase: ttuD (C4PIVTH_4216).
5) 2-Phospho-D-glycerate <=> Phosphoenolpyruvate. 2-Phospho-D-glycerate <=> Phosphoenolpyruvate + H2O (R00658, EC 4.2.1.11). Catalysed by enolase 1/2/3: eno (C4PIVTH_4051).
6) Phosphoenolpyruvate => Oxaloacetate. Orthophosphate + Oxaloacetate <=> H2O + Phosphoenolpyruvate + CO2 (R00345, EC 4.1.1.31). Catalysed by phosphoenolpyruvate carboxylase: ppc (C4PIVTH_2295).
7) Oxaloacetate => (S)-Malate. (S)-Malate + NAD+ <=> Oxaloacetate + NADH + H+ (R00342, EC 1.1.1.37). Catalysed by malate dehydrogenase: mdh (C4PIVTH_3337).
8) (S)-Malate => L-Malyl-CoA. Reaction R01256. No gene is listed for this step.
9) L-Malyl-CoA => Glyoxylate. Reaction R00473. No gene is listed for this step.
10) Glyoxylate => Glycine. Reaction R00588. No gene is listed for this step.

[Reaction sequence 2 (genes listed for only part of it)]
1) 3-Phospho-D-glycerate => 3-Phosphonooxypyruvate. Reaction R01513. No gene is listed for this step.
2) 3-Phosphonooxypyruvate => O-Phospho-L-serine. O-Phospho-L-serine + 2-Oxoglutarate <=> 3-Phosphonooxypyruvate + L-Glutamate (R04173, EC 2.6.1.52). Catalysed by phosphoserine aminotransferase: serC (C4PIVTH_0158).
3) O-Phospho-L-serine => L-Serine. O-Phospho-L-serine + H2O <=> L-Serine + Orthophosphate (R00582, EC 3.1.3.3). Catalysed by phosphoserine phosphatase: C4PIVTH_3616; phosphoserine / homoserine phosphotransferase: thrH (C4PIVTH_1075).

[Reaction sequence 3 (genes listed for only part of it)]
1) Formaldehyde => Glycerone. Reaction R01440. No gene is listed for this step.
2) Glycerone => Glycerone phosphate. Reaction R01011. No gene is listed for this step.
3) Glycerone phosphate <=> D-Fructose 1,6-bisphosphate. D-Fructose 1,6-bisphosphate <=> Glycerone phosphate + D-Glyceraldehyde 3-phosphate (R01068, EC 4.1.2.13). Catalysed by fructose-bisphosphate aldolase, class II: cbbAP (C4PIVTH_2371), cbbA (C4PIVTH_2382).
4) D-Fructose 1,6-bisphosphate => D-Fructose 6-phosphate. D-Fructose 1,6-bisphosphate + H2O <=> D-Fructose 6-phosphate + Orthophosphate (R00762, EC 3.1.3.11). Catalysed by fructose-1,6-bisphosphatase I / sedoheptulose-1,7-bisphosphatase: fbp (C4PIVTH_2375); fructose-1,6-bisphosphatase I: fbp (C4PIVTH_0402).

[Further reactions]
- CO2 => Formylmethanofuran. Formylmethanofuran + 2 Oxidized ferredoxin + H2O <=> Methanofuran + 2 Reduced ferredoxin + CO2 + 2 H+ (R03015, EC 1.2.7.12). Catalysed by formylmethanofuran dehydrogenase subunit A: fhcA (C4PIVTH_3711); formylmethanofuran dehydrogenase subunit B: C4PIVTH_3710; formylmethanofuran dehydrogenase subunit C: fhcC (C4PIVTH_3713).
- Formylmethanofuran => 5-Formyl-5,6,7,8-tetrahydromethanopterin. Formylmethanofuran + 5,6,7,8-Tetrahydromethanopterin <=> Methanofuran + 5-Formyl-5,6,7,8-tetrahydromethanopterin (R03390, EC 2.3.1.101). Catalysed by formylmethanofuran--tetrahydromethanopterin N-formyltransferase: ffsA (C4PIVTH_3712).
- 5-Formyl-5,6,7,8-tetrahydromethanopterin <=> 5,10-Methenyltetrahydromethanopterin. 5,10-Methenyltetrahydromethanopterin + H2O <=> 5-Formyl-5,6,7,8-tetrahydromethanopterin + H+ (R03464, EC 3.5.4.27). Catalysed by methenyltetrahydromethanopterin cyclohydrolase: mch (C4PIVTH_3698).
- Acetate <=> Acetyl phosphate. ATP + Acetate <=> ADP + Acetyl phosphate (R00315, EC 2.7.2.1). Catalysed by acetate kinase: ackA (C4PIVTH_0704).
- Acetyl phosphate <=> Acetyl-CoA. Acetyl-CoA + Orthophosphate <=> CoA + Acetyl phosphate (R00230, EC 2.3.1.8). Catalysed by phosphate acetyltransferase: C4PIVTH_0703.
- Acetate <=> Acetyl-CoA. ATP + Acetate + CoA <=> AMP + Diphosphate + Acetyl-CoA (R00235, EC 6.2.1.1). Catalysed by acetyl-CoA synthetase: C4PIVTH_0398, C4PIVTH_0417, acs (C4PIVTH_3460), C4PIVTH_4364.
- D-Glyceraldehyde 3-phosphate => (5-Formylfuran-3-yl)methyl phosphate. (5-Formylfuran-3-yl)methyl phosphate + Orthophosphate + 2 H2O <=> 2 D-Glyceraldehyde 3-phosphate (R10935, EC 4.2.3.153). Catalysed by (5-formylfuran-3-yl)methyl phosphate synthase: C4PIVTH_3705.
- [5-(Aminomethyl)furan-3-yl]methyl phosphate => [5-(Aminomethyl)furan-3-yl]methyl diphosphate. [5-(Aminomethyl)furan-3-yl]methyl phosphate + ATP <=> [5-(Aminomethyl)furan-3-yl]methyl diphosphate + ADP (R11039, EC 2.7.4.31). Catalysed by 5-(aminomethyl)-3-furanmethanol phosphate kinase: C4PIVTH_3706.
- (2R)-3-Sulfolactate => 3-Sulfopyruvate. (2R)-3-Sulfolactate + NAD+ <=> 3-Sulfopyruvate + NADH + H+ (R07136, EC 1.1.1.37). Catalysed by malate dehydrogenase: mdh.
- D-Fructose 6-phosphate => D-Fructose 1,6-bisphosphate. ATP + D-Fructose 6-phosphate <=> ADP + D-Fructose 1,6-bisphosphate (R00756, EC 2.7.1.11). Catalysed by ATP-dependent phosphofructokinase / diphosphate-dependent phosphofructokinase: pfp (C4PIVTH_4080).
- CO2 <=> CO. CO + H2O + 2 Oxidized ferredoxin <=> CO2 + 2 Reduced ferredoxin + 2 H+ (R07157, EC 1.2.7.4). Catalysed by anaerobic carbon-monoxide dehydrogenase iron sulfur subunit: C4PIVTH_2477.
- Methanol => Formaldehyde. Methanol + 2 Ferricytochrome cL <=> Formaldehyde + 2 Ferrocytochrome cL + 2 H+ (R01146, EC 1.1.2.10). Catalysed by lanthanide-dependent methanol dehydrogenase: xoxF (C4PIVTH_3693).
- L-Serine => 5,10-Methylenetetrahydromethanopterin. L-Serine + 5,6,7,8-Tetrahydromethanopterin <=> 5,10-Methylenetetrahydromethanopterin + Glycine + H2O (R09099, EC 2.1.2.1). Catalysed by glycine hydroxymethyltransferase: glyA.
- 5,10-Methylenetetrahydromethanopterin => 5,10-Methenyltetrahydromethanopterin. 5,10-Methylenetetrahydromethanopterin + NADP+ <=> 5,10-Methenyltetrahydromethanopterin + NADPH (R08059, EC 1.5.1.-). Catalysed by methylene-tetrahydromethanopterin dehydrogenase: mtdB (C4PIVTH_3697).
- 2-Phospho-D-glycerate <=> 3-Phospho-D-glycerate (R01518, EC 5.4.2.11, 5.4.2.12). Catalysed by 2,3-bisphosphoglycerate-independent phosphoglycerate mutase: gpmI (C4PIVTH_1296); 2,3-bisphosphoglycerate-dependent phosphoglycerate mutase: C4PIVTH_2429.
- Formate => CO2. Formate + NAD+ <=> H+ + CO2 + NADH (R00519, EC 1.17.1.9). Catalysed by formate dehydrogenase major subunit: C4PIVTH_1095, C4PIVTH_1760, C4PIVTH_4137; formate dehydrogenase iron-sulfur subunit: C4PIVTH_1094, fdhB (C4PIVTH_1761); formate dehydrogenase subunit delta: C4PIVTH_1097; formate dehydrogenase subunit gamma: C4PIVTH_1093, C4PIVTH_1763; formate dehydrogenase beta subunit: C4PIVTH_4138.
- Formylmethanofuran => Formate. Formylmethanofuran + H2O <=> Formate + Methanofuran (R08060, EC 1.2.7.12). Catalysed by formylmethanofuran dehydrogenase subunit A: fhcA; formylmethanofuran dehydrogenase subunit B: C4PIVTH_3710; formylmethanofuran dehydrogenase subunit C: fhcC.
- Pyruvate => Phosphoenolpyruvate. ATP + Pyruvate + H2O <=> AMP + Phosphoenolpyruvate + Orthophosphate (R00199, EC 2.7.9.2). Catalysed by pyruvate, water dikinase: ppsA (C4PIVTH_3458).
- Methylamine => Formaldehyde. Methylamine + H2O + 2 Amicyanin <=> Formaldehyde + Ammonia + 2 Reduced amicyanin + 2 H+ (R00606, EC 1.4.9.1). Catalysed by quinohemoprotein amine dehydrogenase: C4PIVTH_0800; methylamine dehydrogenase light chain: mauA (C4PIVTH_1325); methylamine dehydrogenase heavy chain: mauB (C4PIVTH_1328).
- S-(Hydroxymethyl)glutathione => S-Formylglutathione. S-(Hydroxymethyl)glutathione + NAD+ <=> S-Formylglutathione + NADH + H+ (R06983, EC 1.1.1.284). Catalysed by S-(hydroxymethyl)glutathione dehydrogenase / alcohol dehydrogenase: frmA (C4PIVTH_1194).
- S-Formylglutathione => Formate. S-Formylglutathione + H2O <=> Formate + Glutathione (R00527, EC 3.1.2.12). Catalysed by S-formylglutathione hydrolase: yeiG (C4PIVTH_1195).
- 5,6,7,8-Tetrahydromethanopterin + Formaldehyde => 5,10-Methylenetetrahydromethanopterin. 5,6,7,8-Tetrahydromethanopterin + Formaldehyde <=> 5,10-Methylenetetrahydromethanopterin + H2O (R08058, EC 4.2.1.147). Catalysed by 5,6,7,8-tetrahydromethanopterin hydro-lyase: fae (C4PIVTH_3700), C4PIVTH_3714.
- Trimethylamine N-oxide => Trimethylamine. Trimethylamine + 2 Ferricytochrome c + H2O <=> Trimethylamine N-oxide + 2 Ferrocytochrome c + 2 H+ (R02560, EC 1.7.2.3). Catalysed by trimethylamine-N-oxide reductase (cytochrome c): torA (C4PIVTH_3812); trimethylamine-N-oxide reductase (cytochrome c): dorA (C4PIVTH_2444).

[Other genes on the map]
- C4PIVTH_3811: Cytochrome c-type protein [K03532]
- torD (C4PIVTH_3813): Chaperone protein TorD [K03533]

This pathway is Methane metabolism - Thauera humireducens Piv1.
KEGG pathway thau00680
Class: Metabolism > Energy metabolism
